Path2Models BMID000000140805: Nicotinate and nicotinamide metabolism
Organism: Serratia proteamaculans (strain 568)
29 reactions and 38 genes.
The model assigns no subsystems; reactions are grouped by the KEGG pathway of their KEGG reaction, so a group may be only a fragment of its pathway. Arrows are two-way because the pipeline did not curate directions.

1. Maleate cis-trans-isomerase, EC 5.2.1.1
   fumarate(2-) <=> maleate(2-)  (intracellular)
   Genes: Spro_2309

2. maleamate amidohydrolase, EC 3.5.1.107
   H2O + maleamate <=> maleate(2-) + NH4(+)  (intracellular)
   Genes: Spro_2308

3. Nicotinamide amidohydrolase, EC 3.5.1.19
   H2O + nicotinamide <=> NH4(+) + nicotinate  (intracellular)
   Genes: Spro_2724 or MetaCyc_GI55_966_MONOMER or MetaCyc_GI55_2785_MONOMER

4. Nicotinate D-ribonucleoside:orthophosphate ribosyltransferase, EC 2.4.2.1
   H(+) + nicotinate + alpha-D-ribose 1-phosphate(2-) <=> beta-D-ribosylnicotinate + phosphate  (intracellular)
   Genes: Spro_0663

5. Nicotinate D-ribonucleotide phosphohydrolase, EC 3.1.3.5
   nicotinate beta-D-ribonucleotide + H2O <=> beta-D-ribosylnicotinate + phosphate  (intracellular)
   Genes: Spro_0658 or Spro_0829 or Spro_1147 or Spro_3311

6. Nicotinate D-ribonucleotide:diphosphate phosphoribosyltransferase, EC 2.4.2.11
   H(+) + nicotinate + 5-phosphoribosyl diphosphate <=> diphosphate(3-) + nicotinate beta-D-ribonucleotide  (intracellular)
   Genes: Spro_1732 or MetaCyc_GI55_1782_MONOMER

7. Deamino-NAD+ nucleotidohydrolase, EC 3.6.1.22, 3.6.1.9
   H2O + deamido-NAD(2-) <=> 2 H(+) + AMP + nicotinate beta-D-ribonucleotide  (intracellular)
   Genes: Spro_0286

8. Nicotinate-nucleotide:pyrophosphate phosphoribosyltransferase (carboxylating), EC 2.4.2.19
   2 H(+) + 5-phosphoribosyl diphosphate + quinolinate(2-) <=> diphosphate(3-) + CO(2) + nicotinate beta-D-ribonucleotide  (intracellular)
   Genes: Spro_0779 or MetaCyc_GI55_807_MONOMER

9. 6-hydroxynicotinate,NADH:oxygen oxidoreductase (3-hydroxylating, decarboxylating), EC 1.14.13.114
   2 H(+) + NADH(2-) + dioxygen + 6-hydroxynicotinate <=> CO(2) + H2O + NAD(+) + pyridine-2,5-diol  (intracellular)
   Genes: Spro_2311

10. L-aspartate:NAD+ oxidoreductase (deaminating), EC 1.4.1.21
   H(+) + H(+) + NADH(2-) + Iminoaspartate <=> L-aspartate(1-) + NAD(+)  (intracellular)
   Genes: Spro_3958 or Spro_3677

11. L-aspartate:NADP+ oxidoreductase (deaminating), EC 1.4.1.21
   H(+) + H(+) + Iminoaspartate + NADPH <=> L-aspartate(1-) + NADP(+)  (intracellular)
   Genes: Spro_3958 or Spro_3677

12. L-aspartate:oxygen oxidoreductase, EC 1.4.3.16
   H(+) + hydrogen peroxide + Iminoaspartate <=> dioxygen + L-aspartate(1-)  (intracellular)
   Genes: Spro_3677 or Spro_3958 or MetaCyc_GI55_3751_MONOMER

13. ATP:NAD+ 2'-phosphotransferase, EC 2.7.1.23
   H(+) + NADP(+) + ADP <=> ATP + NAD(+)  (intracellular)
   Genes: Spro_3685 or Spro_2584 or Spro_2585 or Spro_4774 or MetaCyc_GI55_3759_MONOMER

14. Deamido-NAD+:L-glutamine amido-ligase (AMP-forming), EC 6.3.1.5, 6.3.5.1
   H2O + ATP + deamido-NAD(2-) + L-glutamine zwitterion <=> H(+) + diphosphate(3-) + AMP + NAD(+) + L-glutamate  (intracellular)
   Genes: Spro_3650 or MetaCyc_GI55_3724_MONOMER

15. NAD+ phosphohydrolase, EC 3.6.1.22, 3.6.1.9, 6.5.1.2
   H2O + NAD(+) <=> 2 H(+) + AMP + beta-nicotinamide D-ribonucleotide  (intracellular)
   Genes: Spro_0286 or MetaCyc_GI55_300_MONOMER

16. ATP:nicotinamide-nucleotide adenylyltransferase, EC 2.7.7.1, 2.7.7.18
   H(+) + ATP + beta-nicotinamide D-ribonucleotide <=> diphosphate(3-) + NAD(+)  (intracellular)
   Genes: Spro_1204 or MetaCyc_GI55_696_MONOMER

17. NADPH:NAD+ oxidoreductase, EC 1.6.1.1, 1.6.1.2
   NADPH + NAD(+) <=> NADH(2-) + NADP(+)  (intracellular)
   Genes: Spro_4774 or Spro_2584 or Spro_2585 or Spro_3685 or MetaCyc_GI55_4874_MONOMER or MetaCyc_GI55_2643_MONOMER or MetaCyc_GI55_2644_MONOMER

18. NADP+ 2'-phosphohydrolase, EC 3.1.3.-
   H2O + NADP(+) <=> NAD(+) + phosphate  (intracellular)
   Genes: MetaCyc_GI55_1506_MONOMER

19. deamido-NAD+:ammonia ligase (AMP-forming), EC 6.3.1.5, 6.3.5.1
   H(+) + diphosphate(3-) + AMP + NAD(+) <=> NH4(+) + ATP + deamido-NAD(2-)  (intracellular)
   Genes: Spro_3650 or MetaCyc_GI55_3724_MONOMER

20. ATP:nicotinamide-nucleotide adenylyltransferase, EC 2.7.7.1, 2.7.7.18
   H(+) + nicotinate beta-D-ribonucleotide + ATP <=> diphosphate(3-) + deamido-NAD(2-)  (intracellular)
   Genes: Spro_1204 or MetaCyc_GI55_1243_MONOMER

21. Nicotinamide-D-ribonucleotide amidohydrolase, EC 3.5.1.42
   H2O + beta-nicotinamide D-ribonucleotide <=> NH4(+) + nicotinate beta-D-ribonucleotide  (intracellular)

22. NAD nucleosidase, mitochondrial, EC 3.2.2.5, 3.2.2.6, 3.5.1.-
   H2O + NAD(+) <=> H(+) + nicotinamide + ADP-D-ribose  (intracellular)

23. N-ribosylnicotinamide ribohydrolase, EC 3.2.2.1, 3.2.2.3
   H(+) + nicotinamide + beta-D-ribose <=> beta-nicotinamide D-riboside + H2O  (intracellular)
   Genes: Spro_4396

24. Nicotinamide ribonucleotide phosphohydrolase, EC 3.1.3.5
   H2O + beta-nicotinamide D-ribonucleotide <=> beta-nicotinamide D-riboside + phosphate  (intracellular)
   Genes: Spro_0658 or Spro_0829 or Spro_1147 or Spro_3311 or MetaCyc_GI55_1506_MONOMER

25. N-Ribosylnicotinamide:orthophosphate ribosyltransferase, EC 2.4.2.1
   H(+) + nicotinamide + alpha-D-ribose 1-phosphate(2-) <=> beta-nicotinamide D-riboside + phosphate  (intracellular)
   Genes: Spro_0663

26. ATP:N-ribosylnicotinamide 5'-phosphotransferase, EC 2.7.1.22
   H(+) + beta-nicotinamide D-ribonucleotide + ADP <=> beta-nicotinamide D-riboside + ATP  (intracellular)
   Genes: MetaCyc_GI55_696_MONOMER

27. Nicotinamide D-ribonucleotide phosphoribohydrolase, EC 3.2.2.14
   H2O + beta-nicotinamide D-ribonucleotide <=> H(+) + nicotinamide + D-ribose 5-phosphate  (intracellular)

28. glycerone phosphate:iminosuccinate alkyltransferase (cyclizing), EC 2.5.1.72
   Iminoaspartate + glycerone phosphate <=> 2 H2O + quinolinate(2-) + phosphate  (intracellular)
   Genes: Spro_1282 or MetaCyc_GI55_1332_MONOMER

29. N-formylmaleamic acid amidohydrolase, EC 3.5.1.106
   H2O + N-formylmaleamate <=> H(+) + formate + maleamate  (intracellular)
   Genes: Spro_2310

Genes: Spro_2309, Spro_3958, Spro_3677, Spro_0286, MetaCyc_GI55_3751_MONOMER, Spro_1282, MetaCyc_GI55_1332_MONOMER, Spro_0779, MetaCyc_GI55_807_MONOMER, Spro_2308, Spro_2311, Spro_0658, Spro_0829, Spro_1147, Spro_3311, Spro_0663, Spro_1204, MetaCyc_GI55_1243_MONOMER, Spro_3650, MetaCyc_GI55_3724_MONOMER, Spro_1732, MetaCyc_GI55_1782_MONOMER, Spro_2724, MetaCyc_GI55_966_MONOMER, MetaCyc_GI55_2785_MONOMER, MetaCyc_GI55_300_MONOMER, MetaCyc_GI55_696_MONOMER, MetaCyc_GI55_1506_MONOMER, Spro_4396, Spro_3685, Spro_2584, Spro_2585, Spro_4774, MetaCyc_GI55_3759_MONOMER, MetaCyc_GI55_4874_MONOMER, MetaCyc_GI55_2643_MONOMER, MetaCyc_GI55_2644_MONOMER, Spro_2310